Protein glycosylation in Ophiophagus hannah

Class: Protein modification. Proteins placed by automatic annotation (unreviewed entries).

Member: alpha-1,3-mannosyl-glycoprotein 2-beta-N-acetylglucosaminyltransferase (EC 2.4.1.101). Genes: MGAT1 (L345_13548, V8NFG1)
  N(4)-(alpha-D-Man-(1->3)-[alpha-D-Man-(1->3)-[alpha-D-Man-(1->6)]-alpha-D-Man-(1->6)]-beta-D-Man-(1->4)-beta-D-GlcNAc-(1->4)-beta-D-GlcNAc)-L-asparaginyl-[protein] (N-glucan mannose isomer 5A1,2) + UDP-N-acetyl-alpha-D-glucosamine = N(4)-{beta-D-GlcNAc-(1->2)-alpha-D-Man-(1->3)-[alpha-D-Man-(1->3)-[alpha-D-Man-(1->6)]-alpha-D-Man-(1->6)]-beta-D-Man-(1->4)-beta-D-GlcNAc-(1->4)-beta-D-GlcNAc}-L-asparaginyl-[protein] + UDP + H(+) [RHEA:11456]
Member: alpha-1,6-mannosyl-glycoprotein 2-beta-N-acetylglucosaminyltransferase (EC 2.4.1.143). Genes: MGAT2 (L345_11717, V8NKE2)
  an N(4)-{beta-D-GlcNAc-(1->2)-alpha-D-Man-(1->3)-[alpha-D-Man-(1->6)]-beta-D-Man-(1->4)-beta-D-GlcNAc-(1->4)-beta-D-GlcNAc}-L-asparaginyl-[protein] + UDP-N-acetyl-alpha-D-glucosamine = N(4)-{beta-D-GlcNAc-(1->2)-alpha-D-Man-(1->3)-[beta-D-GlcNAc-(1->2)-alpha-D-Man-(1->6)]-beta-D-Man-(1->4)-beta-D-GlcNAc-(1->4)-beta-D-GlcNAc}-L-asparaginyl-[protein] + UDP + H(+) [RHEA:12941]
Member: dolichyldiphosphatase (EC 3.6.1.43). Genes: DOLPP1 (L345_10217, V8NPM7)
  a di-trans,poly-cis-dolichyl diphosphate + H2O = a di-trans,poly-cis-dolichyl phosphate + phosphate + H(+) [RHEA:14385]
Member: N-acetylgalactosaminide beta-1,3-galactosyltransferase (EC 2.4.1.122). Genes: C1GALT1 (L345_06764, V8NYW7), c1galt1b (L345_02471, V8PAW0)
  an N-acetyl-alpha-D-galactosaminyl derivative + UDP-alpha-D-galactose = a beta-D-galactosyl-(1->3)-N-acetyl-alpha-D-galactosaminyl derivative + UDP + H(+) [RHEA:15621]
Member: alpha-1,6-mannosyl-glycoprotein 6-beta-N-acetylglucosaminyltransferase (EC 2.4.1.155). Genes: MGAT5 (L345_09479, V8NRQ9), MGAT5B (L345_01696, V8PES5)
  N(4)-{beta-D-GlcNAc-(1->2)-[beta-D-GlcNAc-(1->4)]-alpha-D-Man-(1->3)-[beta-D-GlcNAc-(1->2)-alpha-D-Man-(1->6)]-beta-D-Man-(1->4)-beta-D-GlcNAc-(1->4)-beta-D-GlcNAc}-L-asparaginyl-[protein] + UDP-N-acetyl-alpha-D-glucosamine = N(4)-{beta-D-GlcNAc-(1->2)-[beta-D-GlcNAc-(1->4)]-alpha-D-Man-(1->3)-[beta-D-GlcNAc-(1->2)-[beta-D-GlcNAc-(1->6)]-alpha-D-Man-(1->6)]-beta-D-Man-(1->4)-beta-D-GlcNAc-(1->4)-beta-D-GlcNAc}-L-asparaginyl-[protein] + UDP + H(+) [RHEA:16921]
Member: dolichyl-phosphate-mannose--protein mannosyltransferase (EC 2.4.1.109). Genes: POMT2 (L345_05447, V8P415)
  a di-trans,poly-cis-dolichyl beta-D-mannosyl phosphate + L-seryl-[protein] = 3-O-(alpha-D-mannosyl)-L-seryl-[protein] + a di-trans,poly-cis-dolichyl phosphate + H(+) [RHEA:17377]
  a di-trans,poly-cis-dolichyl beta-D-mannosyl phosphate + L-threonyl-[protein] = 3-O-(alpha-D-mannosyl)-L-threonyl-[protein] + a di-trans,poly-cis-dolichyl phosphate + H(+) [RHEA:53396]
Member: N-acetyllactosamine synthase (EC 2.4.1.90). Genes: B4GALT1 (L345_14852, V8NAX3), B4GALT2 (L345_05796, V8P281)
  N-acetyl-D-glucosamine + UDP-alpha-D-galactose = beta-D-galactosyl-(1->4)-N-acetyl-D-glucosamine + UDP + H(+) [RHEA:17745]
Member: dolichyl-phosphate beta-D-mannosyltransferase (EC 2.4.1.83). Genes: DPM1 (L345_03530, V8P9G7)
  a di-trans,poly-cis-dolichyl phosphate + GDP-alpha-D-mannose = a di-trans,poly-cis-dolichyl beta-D-mannosyl phosphate + GDP [RHEA:21184]
Member: galactosylgalactosylxylosylprotein 3-beta-glucuronosyltransferase (EC 2.4.1.135). Genes: B3GAT1 (L345_14517, V8NCT0), B3GAT3 (L345_12257, V8NJ62), B3GAT1 (L345_05907, V8P350), B3GAT2 (L345_03480, V8P8N8)
  3-O-(beta-D-galactosyl-(1->3)-beta-D-galactosyl-(1->4)-beta-D-xylosyl)-L-seryl-[protein] + UDP-alpha-D-glucuronate = 3-O-(beta-D-GlcA-(1->3)-beta-D-Gal-(1->3)-beta-D-Gal-(1->4)-beta-D-Xyl)-L-seryl-[protein] + UDP + H(+) [RHEA:24168]
Member: GDP-Man:Man2GlcNAc2-PP-dolichol alpha-1,6-mannosyltransferase (EC 2.4.1.257); GDP-Man:Man1GlcNAc2-PP-dolichol alpha-1,3-mannosyltransferase (EC 2.4.1.132). Genes: ALG2 (L345_07746, V8NY35)
  an alpha-D-Man-(1->3)-beta-D-Man-(1->4)-beta-D-GlcNAc-(1->4)-alpha-D-GlcNAc-diphospho-di-trans,poly-cis-dolichol + GDP-alpha-D-mannose = an alpha-D-Man-(1->3)-[alpha-D-Man-(1->6)]-beta-D-Man-(1->4)-beta-D-GlcNAc-(1->4)-alpha-D-GlcNAc-diphospho-di-trans,poly-cis-dolichol + GDP + H(+) [RHEA:29519]
  a beta-D-Man-(1->4)-beta-D-GlcNAc-(1->4)-alpha-D-GlcNAc-diphospho-di-trans,poly-cis-dolichol + GDP-alpha-D-mannose = an alpha-D-Man-(1->3)-beta-D-Man-(1->4)-beta-D-GlcNAc-(1->4)-alpha-D-GlcNAc-diphospho-di-trans,poly-cis-dolichol + GDP + H(+) [RHEA:29515]
  an alpha-D-Man-(1->6)-beta-D-Man-(1->4)-beta-D-GlcNAc-(1->4)-alpha-D-GlcNAc-diphospho-di-trans,poly-cis-dolichol + GDP-alpha-D-mannose = an alpha-D-Man-(1->3)-[alpha-D-Man-(1->6)]-beta-D-Man-(1->4)-beta-D-GlcNAc-(1->4)-alpha-D-GlcNAc-diphospho-di-trans,poly-cis-dolichol + GDP + H(+) [RHEA:79027]
  a beta-D-Man-(1->4)-beta-D-GlcNAc-(1->4)-alpha-D-GlcNAc-diphospho-di-trans,poly-cis-dolichol + GDP-alpha-D-mannose = an alpha-D-Man-(1->6)-beta-D-Man-(1->4)-beta-D-GlcNAc-(1->4)-alpha-D-GlcNAc-diphospho-di-trans,poly-cis-dolichol + GDP + H(+) [RHEA:79023]
Member: GDP-Man:Man3GlcNAc2-PP-dolichol alpha-1,2-mannosyltransferase (EC 2.4.1.131). Genes: ALG11 (L345_03387, V8P8X8)
  an alpha-D-Man-(1->3)-[alpha-D-Man-(1->6)]-beta-D-Man-(1->4)-beta-D-GlcNAc-(1->4)-alpha-D-GlcNAc-diphospho-di-trans,poly-cis-dolichol + 2 GDP-alpha-D-mannose = an alpha-D-Man-(1->2)-alpha-D-Man-(1->2)-alpha-D-Man-(1->3)-[alpha-D-Man-(1->6)]-beta-D-Man-(1->4)-beta-D-GlcNAc-(1->4)-alpha-D-GlcNAc-diphospho-di-trans,poly-cis-dolichol + 2 GDP + 2 H(+) [RHEA:29523]
Member: dolichyl-P-Man:Man5GlcNAc2-PP-dolichol alpha-1,3-mannosyltransferase (EC 2.4.1.258). Genes: ALG3 (L345_15615, V8N8R7), Alg3 (L345_15614, V8NAI4)
  an alpha-D-Man-(1->2)-alpha-D-Man-(1->2)-alpha-D-Man-(1->3)-[alpha-D-Man-(1->6)]-beta-D-Man-(1->4)-beta-D-GlcNAc-(1->4)-alpha-D-GlcNAc-diphospho-di-trans,poly-cis-dolichol + a di-trans,poly-cis-dolichyl beta-D-mannosyl phosphate = an alpha-D-Man-(1->2)-alpha-D-Man-(1->2)-alpha-D-Man-(1->3)-[alpha-D-Man-(1->3)-alpha-D-Man-(1->6)]-beta-D-Man-(1->4)-beta-D-GlcNAc-(1->4)-alpha-D-GlcNAc-diphospho-di-trans,poly-cis-dolichol + a di-trans,poly-cis-dolichyl phosphate + H(+) [RHEA:29527]
Member: glucosylceramide beta-1,4-galactosyltransferase (EC 2.4.1.274). Genes: B4GALT5 (L345_15575, V8NAM3)
  a beta-D-glucosyl-(1<->1')-N-acylsphing-4-enine + UDP-alpha-D-galactose = a beta-D-Gal-(1->4)-beta-D-Glc-(1<->1)-Cer(d18:1(4E)) + UDP + H(+) [RHEA:31495]
Member. Genes: FUT2 (L345_09558, V8NSL0)
  a ganglioside GM1 + GDP-beta-L-fucose = a ganglioside Fuc-GM1 + GDP + H(+) [RHEA:48292]
Member: polypeptide N-acetylgalactosaminyltransferase (EC 2.4.1.41). Genes: GALNTL1 (L345_01652, V8PDX1)
  L-threonyl-[protein] + UDP-N-acetyl-alpha-D-galactosamine = a 3-O-[N-acetyl-alpha-D-galactosaminyl]-L-threonyl-[protein] + UDP + H(+) [RHEA:52424]
  L-seryl-[protein] + UDP-N-acetyl-alpha-D-galactosamine = a 3-O-[N-acetyl-alpha-D-galactosaminyl]-L-seryl-[protein] + UDP + H(+) [RHEA:23956]
Member: ditrans,polycis-polyprenyl diphosphate synthase [(2E,6E)-farnesyl diphosphate specific] (EC 2.5.1.87). Genes: Nus1 (L345_02499, V8PCD7)
  n isopentenyl diphosphate + (2E,6E)-farnesyl diphosphate = a di-trans,poly-cis-polyprenyl diphosphate + n diphosphate [RHEA:53008]
Member. Genes: POMGNT1 (L345_06288, V8P0S4)
  3-O-(alpha-D-mannosyl)-L-threonyl-[protein] + UDP-N-acetyl-alpha-D-glucosamine = 3-O-(N-acetyl-beta-D-glucosaminyl-(1->2)-alpha-D-mannosyl)-L-threonyl-[protein] + UDP + H(+) [RHEA:54128]
Member. Genes: Fut7 (L345_13693, V8NEQ1)
  an N-acetyl-alpha-neuraminyl-(2->3)-beta-D-galactosyl-(1->4)-N-acetyl-beta-D-glucosaminyl derivative + GDP-beta-L-fucose = an alpha-Neu5Ac-(2->3)-beta-D-Gal-(1->4)-[alpha-L-Fuc-(1->3)]-beta-D-GlcNAc derivative + GDP + H(+) [RHEA:56076]
Member: 4-galactosyl-N-acetylglucosaminide 3-alpha-L-fucosyltransferase (EC 2.4.1.152). Genes: FUT9 (L345_13369, V8NFY1)
  an N-acetyl-alpha-neuraminyl-(2->3)-beta-D-galactosyl-(1->4)-N-acetyl-beta-D-glucosaminyl derivative + GDP-beta-L-fucose = an alpha-Neu5Ac-(2->3)-beta-D-Gal-(1->4)-[alpha-L-Fuc-(1->3)]-beta-D-GlcNAc derivative + GDP + H(+) [RHEA:56076]
  a beta-D-galactosyl-(1->4)-N-acetyl-beta-D-glucosaminyl derivative + GDP-beta-L-fucose = a beta-D-galactosyl-(1->4)-[alpha-L-fucosyl-(1->3)]-N-acetyl-beta-D-glucosaminyl derivative + GDP + H(+) [RHEA:14257]
  a neolactoside nLc4Cer + GDP-beta-L-fucose = a neolactoside III(3)-alpha-Fuc-nLc4Cer + GDP + H(+) [RHEA:48376]
  an alpha-Neu5Ac-(2->3)-beta-D-Gal-(1->4)-beta-D-GlcNAc-(1->3)-beta-D-Gal-(1->4)-beta-D-GlcNAc derivative + GDP-beta-L-fucose = an alpha-Neu5Ac-(2->3)-beta-D-Gal-(1->4)-beta-D-GlcNAc-(1->3)-beta-D-Gal-(1->4)-[alpha-L-Fuc-(1->3)]-beta-D-GlcNAc derivative + GDP + H(+) [RHEA:68044]
  beta-D-Gal-(1->4)-beta-D-GlcNAc-(1->3)-beta-D-Gal-(1->4)-D-Glc + GDP-beta-L-fucose = beta-D-Gal-(1->4)-[alpha-L-Fuc-(1->3)]-beta-D-GlcNAc-(1->3)-beta-D-Gal-(1->4)-D-Glc + GDP + H(+) [RHEA:77187]
  an alpha-L-Fuc-(1->2)-beta-D-Gal-(1->4)-beta-D-GlcNAc derivative + GDP-beta-L-fucose = an alpha-L-Fuc-(1->2)-beta-D-Gal-(1->4)-[alpha-L-Fuc-(1->3)]-beta-D-GlcNAc derivative + GDP + H(+) [RHEA:77191]
  alpha-N-glycoloylneuraminosyl-(2->3)-beta-D-galactosyl-(1->4)-N-acetyl-beta-D-glucosaminyl-(1->3)-beta-D-galactosyl-(1->4)-N-acetyl-beta-D-glucosaminyl-(1->3)-beta-D-galactosyl-(1->4)-beta-D-glucosyl-(1<->1')-ceramide + GDP-beta-L-fucose = alpha-N-glycoloylneuraminosyl-(2->3)-beta-D-galactosyl-(1->4)-N-acetyl-beta-D-glucosaminyl-(1->3)-beta-D-galactosyl-(1->4)-[alpha-L-fucosyl-(1->3)]-N-acetyl-beta-D-glucosaminyl-(1->3)-beta-D-galactosyl-(1->4)-beta-D-glucosyl-(1<->1')-ceramide + GDP + H(+) [RHEA:48388]
  alpha-D-galactosyl-(1->3)-beta-D-galactosyl-(1->4)-N-acetyl-beta-D-glucosaminyl-(1->3)-beta-D-galactosyl-(1->4)-beta-D-glucosyl-(1<->1')-ceramide + GDP-beta-L-fucose = a neolactoside IV(3)-alpha-Gal,III(3)-alpha-Fuc-nLc4Cer + GDP + H(+) [RHEA:48380]
Member: 4-galactosyl-N-acetylglucosaminide 3-alpha-L-fucosyltransferase (EC 2.4.1.152). Genes: Fut9 (L345_14749, V8NC72)
  an N-acetyl-alpha-neuraminyl-(2->3)-beta-D-galactosyl-(1->4)-N-acetyl-beta-D-glucosaminyl derivative + GDP-beta-L-fucose = an alpha-Neu5Ac-(2->3)-beta-D-Gal-(1->4)-[alpha-L-Fuc-(1->3)]-beta-D-GlcNAc derivative + GDP + H(+) [RHEA:56076]
  a beta-D-galactosyl-(1->4)-N-acetyl-beta-D-glucosaminyl derivative + GDP-beta-L-fucose = a beta-D-galactosyl-(1->4)-[alpha-L-fucosyl-(1->3)]-N-acetyl-beta-D-glucosaminyl derivative + GDP + H(+) [RHEA:14257]
  an alpha-Neu5Ac-(2->3)-beta-D-Gal-(1->4)-beta-D-GlcNAc-(1->3)-beta-D-Gal-(1->4)-beta-D-GlcNAc derivative + GDP-beta-L-fucose = an alpha-Neu5Ac-(2->3)-beta-D-Gal-(1->4)-beta-D-GlcNAc-(1->3)-beta-D-Gal-(1->4)-[alpha-L-Fuc-(1->3)]-beta-D-GlcNAc derivative + GDP + H(+) [RHEA:68044]
  a neolactoside nLc4Cer + GDP-beta-L-fucose = a neolactoside III(3)-alpha-Fuc-nLc4Cer + GDP + H(+) [RHEA:48376]
  alpha-N-glycoloylneuraminosyl-(2->3)-beta-D-galactosyl-(1->4)-N-acetyl-beta-D-glucosaminyl-(1->3)-beta-D-galactosyl-(1->4)-N-acetyl-beta-D-glucosaminyl-(1->3)-beta-D-galactosyl-(1->4)-beta-D-glucosyl-(1<->1')-ceramide + GDP-beta-L-fucose = alpha-N-glycoloylneuraminosyl-(2->3)-beta-D-galactosyl-(1->4)-N-acetyl-beta-D-glucosaminyl-(1->3)-beta-D-galactosyl-(1->4)-[alpha-L-fucosyl-(1->3)]-N-acetyl-beta-D-glucosaminyl-(1->3)-beta-D-galactosyl-(1->4)-beta-D-glucosyl-(1<->1')-ceramide + GDP + H(+) [RHEA:48388]
  alpha-D-galactosyl-(1->3)-beta-D-galactosyl-(1->4)-N-acetyl-beta-D-glucosaminyl-(1->3)-beta-D-galactosyl-(1->4)-beta-D-glucosyl-(1<->1')-ceramide + GDP-beta-L-fucose = a neolactoside IV(3)-alpha-Gal,III(3)-alpha-Fuc-nLc4Cer + GDP + H(+) [RHEA:48380]
  an alpha-L-Fuc-(1->2)-beta-D-Gal-(1->4)-beta-D-GlcNAc derivative + GDP-beta-L-fucose = an alpha-L-Fuc-(1->2)-beta-D-Gal-(1->4)-[alpha-L-Fuc-(1->3)]-beta-D-GlcNAc derivative + GDP + H(+) [RHEA:77191]
  beta-D-Gal-(1->4)-beta-D-GlcNAc-(1->3)-beta-D-Gal-(1->4)-D-Glc + GDP-beta-L-fucose = beta-D-Gal-(1->4)-[alpha-L-Fuc-(1->3)]-beta-D-GlcNAc-(1->3)-beta-D-Gal-(1->4)-D-Glc + GDP + H(+) [RHEA:77187]
Member: 4-galactosyl-N-acetylglucosaminide 3-alpha-L-fucosyltransferase (EC 2.4.1.152). Genes: Fut9 (L345_17020, V8N6S6)
  an N-acetyl-alpha-neuraminyl-(2->3)-beta-D-galactosyl-(1->4)-N-acetyl-beta-D-glucosaminyl derivative + GDP-beta-L-fucose = an alpha-Neu5Ac-(2->3)-beta-D-Gal-(1->4)-[alpha-L-Fuc-(1->3)]-beta-D-GlcNAc derivative + GDP + H(+) [RHEA:56076]
  a beta-D-galactosyl-(1->4)-N-acetyl-beta-D-glucosaminyl derivative + GDP-beta-L-fucose = a beta-D-galactosyl-(1->4)-[alpha-L-fucosyl-(1->3)]-N-acetyl-beta-D-glucosaminyl derivative + GDP + H(+) [RHEA:14257]
  an alpha-Neu5Ac-(2->3)-beta-D-Gal-(1->4)-beta-D-GlcNAc-(1->3)-beta-D-Gal-(1->4)-beta-D-GlcNAc derivative + GDP-beta-L-fucose = an alpha-Neu5Ac-(2->3)-beta-D-Gal-(1->4)-beta-D-GlcNAc-(1->3)-beta-D-Gal-(1->4)-[alpha-L-Fuc-(1->3)]-beta-D-GlcNAc derivative + GDP + H(+) [RHEA:68044]
  an alpha-Neu5Ac-(2->3)-beta-D-Gal-(1->4)-beta-D-GlcNAc6S derivative + GDP-beta-L-fucose = an alpha-Neu5Ac-(2->3)-beta-D-Gal-(1->4)-[alpha-L-Fuc-(1->3)]-beta-D-GlcNAc6S derivative + GDP + H(+) [RHEA:62004]
Member. Genes: UGGT1 (L345_06925, V8NYF2), UGGT1 (L345_03887, V8P8K9)
  N(4)-(alpha-D-Man-(1->2)-alpha-D-Man-(1->2)-alpha-D-Man-(1->3)-[alpha-D-Man-(1->2)-alpha-D-Man-(1->3)-[alpha-D-Man-(1->2)-alpha-D-Man-(1->6)]-alpha-D-Man-(1->6)]-beta-D-Man-(1->4)-beta-D-GlcNAc-(1->4)-beta-D-GlcNAc)-L-asparaginyl-[protein] (N-glucan mannose isomer 9A1,2,3B1,2,3) + UDP-alpha-D-glucose = N(4)-(alpha-D-Glc-(1->3)-alpha-D-Man-(1->2)-alpha-D-Man-(1->2)-alpha-D-Man-(1->3)-[alpha-D-Man-(1->2)-alpha-D-Man-(1->3)-[alpha-D-Man-(1->2)-alpha-D-Man-(1->6)]-alpha-D-Man-(1->6)]-beta-D-Man-(1->4)-beta-D-GlcNAc-(1->4)-beta-D-GlcNAc)-L-asparaginyl-[protein] + UDP + H(+) [RHEA:61304]
Member: peptide-O-fucosyltransferase (EC 2.4.1.221). Genes: FUT11 (L345_07263, V8NXF7)
  L-seryl-[protein] + GDP-beta-L-fucose = 3-O-(alpha-L-fucosyl)-L-seryl-[protein] + GDP + H(+) [RHEA:63644]
  L-threonyl-[protein] + GDP-beta-L-fucose = 3-O-(alpha-L-fucosyl)-L-threonyl-[protein] + GDP + H(+) [RHEA:70491]
Member: peptide-O-fucosyltransferase (EC 2.4.1.221). Genes: Pofut1 (L345_16387, V8N706)
  L-threonyl-[protein] + GDP-beta-L-fucose = 3-O-(alpha-L-fucosyl)-L-threonyl-[protein] + GDP + H(+) [RHEA:70491]
  L-seryl-[protein] + GDP-beta-L-fucose = 3-O-(alpha-L-fucosyl)-L-seryl-[protein] + GDP + H(+) [RHEA:63644]
Member: polyprenal reductase (EC 1.3.1.94); 3-oxo-5alpha-steroid 4-dehydrogenase (NADP(+)) (EC 1.3.1.22). Genes: SRD5A3 (L345_11466, V8NKG0)
  a di-trans,poly-cis-dolichal + NADP(+) = a di-trans,poly-cis-polyprenal + NADPH + H(+) [RHEA:80727]
  androst-4-ene-3,17-dione + NADPH + H(+) = 5alpha-androstan-3,17-dione + NADP(+) [RHEA:50816]
  17beta-hydroxy-5alpha-androstan-3-one + NADP(+) = testosterone + NADPH + H(+) [RHEA:50820]
  a 3-oxo-5alpha-steroid + NADP(+) = a 3-oxo-Delta(4)-steroid + NADPH + H(+) [RHEA:54384]
Other members. Genes: DPM3 (L345_16458, V8N839), GALNT11 (L345_15958, V8N879), Alg8 (L345_15671, V8N8M2), ddost (L345_14136, V8NEY1), MAGT1 (L345_13597, V8NG96), Rpn1 (L345_12280, V8NIS2), GALNT1 (L345_11586, V8NL12), Pomt1 (L345_10260, V8NQP6), TUSC3 (L345_08725, V8NU81), GALNT2 (L345_08785, V8NV66), TMTC1 (L345_08025, V8NVC4), GALNTL4 (L345_07527, V8NXA6), EXT1 (L345_07391, V8NXP0), OSTC (L345_07016, V8NYS1), B4galt4 (L345_05904, V8P1A1), B4GALT3 (L345_05905, V8P1X1), FDXACB1 (L345_05766, V8P2B8), TMTC3 (L345_04746, V8P610), EXT1 (L345_04522, V8P6Q5), B4GALT3 (L345_04104, V8P7Y9), GALNT14 (L345_04105, V8P886), Galnt5 (L345_03826, V8P8M9), TMTC4 (L345_02863, V8PAF3), GALNT12 (L345_02528, V8PCN5), GALNT13 (L345_02283, V8PD08), GALNT3 (L345_01836, V8PEF0), RPN2 (L345_01892, V8PEG3), B4GALT6 (L345_00166, V8PI42), GALNT6 (L345_00090, V8PJD7)
